Glycine, serine and threonine metabolism in Corynebacterium urinapleomorphum Marseille P2799
Subsystem of EMBL GEMs Corynebacterium urinapleomorphum Marseille P2799, a genome-scale metabolic model of Corynebacterium urinapleomorphum Marseille P2799. It holds 3 reactions and 3 genes.
The model file names no subsystems; reactions are grouped by the subsystem or pathway that their identifiers have in BiGG, VMH, KEGG or MetaCyc, so a group may be only a fragment of its pathway.

reaction | equation | compartment | EC | gene rule | PMID
Betaine-aldehyde dehydrogenase | Betaine aldehyde + H2O + Nicotinamide adenine dinucleotide → Glycine betaine + 2 H+ + Nicotinamide adenine dinucleotide - reduced | cytosol | 1.2.1.8 | WP_087116141.1 | -
L-cysteine | Hydrogen sulfide + L-Serine → L-Cysteine + H2O | cytosol | 4.2.1.22 | WP_087116708.1 | -
Glycine-cleavage complex | Glycine + H+ + Lipoylprotein → CO2 + S Aminomethyldihydrolipoylprotein | cytosol | 1.4.4.2 | WP_087117772.1 | -